EMBL GEMs Lysobacter daejeonensis GH1 9: Cysteine Metabolism
Organism: Lysobacter daejeonensis GH1 9
11 reactions and 15 genes.
The model file names no subsystems; reactions are grouped by the subsystem or pathway that their identifiers have in BiGG, VMH, KEGG or MetaCyc, so a group may be only a fragment of its pathway.

1. Alanyl aminopeptidase (cys-gly) (AMPTASECG), EC 3.4.13.18
   Cys-Gly + H2O => L-Cysteine + Glycine  (cytosol)
   Genes: WP_036135964.1 or WP_036139901.1 or WP_036140330.1

2. Cysteine synthase  Thiosulfate (AHSERL4), EC 2.5.1.47, 2.5.1.49, 4.2.99.8
   O-Acetyl-L-serine + Reduced thioredoxin + Thiosulfate <=> Acetate + L-Cysteine + H+ + Sulfite + Oxidized thioredoxin  (cytosol)
   Genes: WP_036136905.1

3. Sulfate adenyltransferase (SADT2), EC 2.7.7.4
   ATP + GTP + H2O + Sulfate => Adenosine 5'-phosphosulfate + GDP + Phosphate + Diphosphate  (cytosol)
   Genes: WP_036140538.1

4. Adenylyl-sulfate kinase (ADSK), EC 2.7.1.25
   Adenosine 5'-phosphosulfate + ATP => ADP + H+ + 3'-Phosphoadenylyl sulfate  (cytosol)
   Genes: WP_052108116.1

5. Phosphoadenylyl-sulfate reductase (thioredoxin) (PAPSR), EC 1.8.4.8
   3'-Phosphoadenylyl sulfate + Reduced thioredoxin => 2 H+ + Adenosine 3',5'-bisphosphate + Sulfite + Oxidized thioredoxin  (cytosol)
   Genes: WP_036140492.1 or WP_052108068.1 or (WP_036134101.1 and WP_052108068.1) or (WP_036140492.1 and WP_052108068.1)

6. 3',5'-bisphosphate nucleotidase (BPNT), EC 3.1.3.7
   H2O + Adenosine 3',5'-bisphosphate => AMP + Phosphate  (cytosol)
   Genes: WP_036139244.1

7. Phosphoadenylyl-sulfate reductase (glutaredoxin) (PAPSR2), EC 1.8.4.8
   Glutaredoxin (reduced) + 3'-Phosphoadenylyl sulfate => Glutaredoxin (oxidized) + 2 H+ + Adenosine 3',5'-bisphosphate + Sulfite  (cytosol)
   Genes: WP_036133952.1 or WP_052108068.1 or WP_084087196.1 or (WP_036133952.1 and WP_052108068.1) or (WP_052108068.1 and WP_084087196.1)

8. Serine O-acetyltransferase (SERAT), EC 2.3.1.30
   Acetyl-CoA + L-Serine <=> O-Acetyl-L-serine + Coenzyme A  (cytosol)
   Genes: WP_036138241.1

9. Cysteine synthase (CYSS), EC 2.5.1.65
   O-Acetyl-L-serine + Hydrogen sulfide => Acetate + L-Cysteine + H+  (cytosol)
   Genes: WP_036135577.1 or WP_036136905.1 or WP_036139056.1

10. Cysteine synthase (CYSS_2), EC 2.5.1.47, 2.5.1.65
   O-Acetyl-L-serine + Hydrogen sulfide => Acetate + L-Cysteine  (cytosol)
   Genes: WP_036136905.1

11. O-acetyl-L-serine sulfhydrylase (SLCYSS), EC 2.5.1.47
   O-Acetyl-L-serine + Thiosulfate => Acetate + S-Sulfo-L-cysteine  (cytosol)
   Genes: WP_036136905.1

Genes: WP_052108116.1, WP_036136905.1, WP_036135964.1, WP_036139901.1, WP_036140330.1, WP_036139244.1, WP_036135577.1, WP_036139056.1, WP_036140492.1, WP_052108068.1, WP_036134101.1, WP_036133952.1, WP_084087196.1, WP_036140538.1, WP_036138241.1